Glutathione metabolism - Geodermatophilus sp. DSM 44513
KEGG pathway geod00480
Organism: Geodermatophilus sp. DSM 44513
Projected from a reference pathway through KEGG orthologs, so not all of it need apply to this organism.
Only part of this genome's gene assignments is listed here.
Class: Metabolism > Metabolism of other amino acids

[Reactions]
* L-Glutamate => gamma-L-Glutamyl-L-cysteine. ATP + L-Glutamate + L-Cysteine <=> ADP + Orthophosphate + gamma-L-Glutamyl-L-cysteine (R00894, EC 6.3.2.2). Catalysed by glutamate---cysteine ligase: egtA (RTG05_00940).
* NADP+ => NADPH. 6-Phospho-D-gluconate + NADP+ <=> D-Ribulose 5-phosphate + CO2 + NADPH + H+ (R01528, EC 1.1.1.44). Catalysed by 6-phosphogluconate dehydrogenase: gnd (RTG05_00015).
